Organism: Cristinia sonorae. Proteins placed by automatic annotation (unreviewed entries).

Member: very-long-chain (3R)-3-hydroxyacyl-CoA dehydratase (EC 4.2.1.134). Genes: BXZ70DRAFT_26433 (A0A8K0UYH3)
  a very-long-chain (3R)-3-hydroxyacyl-CoA = a very-long-chain (2E)-enoyl-CoA + H2O [RHEA:45812]

Pathway: fatty acid biosynthesis (lipid metabolism) in Cristinia sonorae.
